One subsystem of EMBL GEMs Rhizobium favelukesii LPU83, a genome-scale metabolic model of Rhizobium favelukesii LPU83: 127 reactions and 53 genes.
The model file names no subsystems; reactions are grouped by the subsystem or pathway that their identifiers have in BiGG, VMH, KEGG or MetaCyc, so a group may be only a fragment of its pathway.

1. 3-oxoacyl-[acyl-carrier-protein] reductase (n-C4:0), EC 1.1.1.100
   Acetoacetyl-ACP + H+ + Nicotinamide adenine dinucleotide phosphate - reduced ⇌ (3R)-3-Hydroxyacyl-[acyl-carrier protein] + Nicotinamide adenine dinucleotide phosphate  (cytosol)
   Genes: WP_024313324.1 or WP_024314054.1 or WP_024315602.1 or WP_024316339.1 or WP_024316471.1

2. 3-hydroxyacyl-[acyl-carrier-protein] dehydratase (n-C4:0), EC 4.2.1.58
   (3R)-3-Hydroxyacyl-[acyl-carrier protein] → But-2-enoyl-[acyl-carrier protein] + H2O  (cytosol)
   Genes: WP_024312911.1 or WP_024313348.1 or WP_024316958.1

3. Enoyl-[acyl-carrier-protein] reductase (NADH) (n-C4:0), EC 2.3.1.-
   But-2-enoyl-[acyl-carrier protein] + H+ + Nicotinamide adenine dinucleotide - reduced → Butyryl-ACP (n-C4:0ACP) + Nicotinamide adenine dinucleotide  (cytosol)
   Genes: WP_024313346.1

4. 3-oxoacyl-[acyl-carrier-protein] synthase (n-C6:0), EC 2.3.1.86
   Butyryl-ACP (n-C4:0ACP) + H+ + Malonyl-[acyl-carrier protein] → 3-Oxohexanoyl-[acyl-carrier protein] + Acyl carrier protein + CO2  (cytosol)
   Genes: WP_024313347.1 or WP_024316598.1 or WP_029710350.1 or WP_037070218.1

5. 3-oxoacyl-[acyl-carrier-protein] reductase (n-C6:0), EC 2.3.1.86
   3-Oxohexanoyl-[acyl-carrier protein] + H+ + Nicotinamide adenine dinucleotide phosphate - reduced ⇌ (R)-3-Hydroxyhexanoyl-[acyl-carrier protein] + Nicotinamide adenine dinucleotide phosphate  (cytosol)
   Genes: WP_024313324.1 or WP_024314054.1 or WP_024315602.1 or WP_024316339.1 or WP_024316471.1

6. 3-hydroxyacyl-[acyl-carrier-protein] dehydratase (n-C6:0), EC 4.2.1.59
   (R)-3-Hydroxyhexanoyl-[acyl-carrier protein] → H2O + Trans-Hex-2-enoyl-[acyl-carrier protein]  (cytosol)
   Genes: WP_024312911.1 or WP_024313348.1 or WP_024316958.1

7. Enoyl-[acyl-carrier-protein] reductase (NADH) (n-C6:0), EC 2.3.1.-
   H+ + Nicotinamide adenine dinucleotide - reduced + Trans-Hex-2-enoyl-[acyl-carrier protein] → Hexanoyl-ACP (n-C6:0ACP) + Nicotinamide adenine dinucleotide  (cytosol)
   Genes: WP_024313346.1

8. 3-oxoacyl-[acyl-carrier-protein] synthase (n-C8:0), EC 2.3.1.86
   H+ + Hexanoyl-ACP (n-C6:0ACP) + Malonyl-[acyl-carrier protein] → 3-Oxooctanoyl-[acyl-carrier protein] + Acyl carrier protein + CO2  (cytosol)
   Genes: WP_024313347.1 or WP_024316598.1 or WP_029710350.1 or WP_037070218.1

9. 3-oxoacyl-[acyl-carrier-protein] reductase (n-C8:0), EC 2.3.1.86
   3-Oxooctanoyl-[acyl-carrier protein] + H+ + Nicotinamide adenine dinucleotide phosphate - reduced ⇌ (R)-3-Hydroxyoctanoyl-[acyl-carrier protein] + Nicotinamide adenine dinucleotide phosphate  (cytosol)
   Genes: WP_024313324.1 or WP_024314054.1 or WP_024315602.1 or WP_024316339.1 or WP_024316471.1

10. 3-hydroxyacyl-[acyl-carrier-protein] dehydratase (n-C8:0), EC 4.2.1.59
   (R)-3-Hydroxyoctanoyl-[acyl-carrier protein] → H2O + Trans-Oct-2-enoyl-[acyl-carrier protein]  (cytosol)
   Genes: WP_024312911.1 or WP_024313348.1 or WP_024316958.1

11. Enoyl-[acyl-carrier-protein] reductase (NADH) (n-C8:0), EC 2.3.1.-
   H+ + Nicotinamide adenine dinucleotide - reduced + Trans-Oct-2-enoyl-[acyl-carrier protein] → Nicotinamide adenine dinucleotide + Octanoyl-ACP (n-C8:0ACP)  (cytosol)
   Genes: WP_024313346.1

12. 3-oxoacyl-[acyl-carrier-protein] synthase (n-C10:0), EC 2.3.1.86
   H+ + Malonyl-[acyl-carrier protein] + Octanoyl-ACP (n-C8:0ACP) → 3-Oxodecanoyl-[acyl-carrier protein] + Acyl carrier protein + CO2  (cytosol)
   Genes: WP_024313347.1 or WP_024316598.1 or WP_029710350.1 or WP_037070218.1

13. 3-oxoacyl-[acyl-carrier-protein] reductase (n-C10:0), EC 2.3.1.86
   3-Oxodecanoyl-[acyl-carrier protein] + H+ + Nicotinamide adenine dinucleotide phosphate - reduced ⇌ (R)-3-Hydroxydecanoyl-[acyl-carrier protein] + Nicotinamide adenine dinucleotide phosphate  (cytosol)
   Genes: WP_024313324.1 or WP_024314054.1 or WP_024315602.1 or WP_024316339.1 or WP_024316471.1

14. 3-hydroxyacyl-[acyl-carrier-protein] dehydratase (n-C10:0), EC 4.2.1.59
   (R)-3-Hydroxydecanoyl-[acyl-carrier protein] → H2O + Trans-Dec-2-enoyl-[acyl-carrier protein]  (cytosol)
   Genes: WP_024312911.1 or WP_024313348.1 or WP_024316958.1

15. Enoyl-[acyl-carrier-protein] reductase (NADH) (n-C10:0), EC 2.3.1.-
   H+ + Nicotinamide adenine dinucleotide - reduced + Trans-Dec-2-enoyl-[acyl-carrier protein] → Decanoyl-ACP (n-C10:0ACP) + Nicotinamide adenine dinucleotide  (cytosol)
   Genes: WP_024313346.1

16. 3-oxoacyl-[acyl-carrier-protein] synthase (n-C12:0), EC 2.3.1.86
   Decanoyl-ACP (n-C10:0ACP) + H+ + Malonyl-[acyl-carrier protein] → 3-Oxododecanoyl-[acyl-carrier protein] + Acyl carrier protein + CO2  (cytosol)
   Genes: WP_024313347.1 or WP_024316598.1 or WP_029710350.1 or WP_037070218.1

17. 3-oxoacyl-[acyl-carrier-protein] reductase (n-C12:0), EC 2.3.1.86
   3-Oxododecanoyl-[acyl-carrier protein] + H+ + Nicotinamide adenine dinucleotide phosphate - reduced ⇌ (R)-3-Hydroxydodecanoyl-[acyl-carrier protein] + Nicotinamide adenine dinucleotide phosphate  (cytosol)
   Genes: WP_024313324.1 or WP_024314054.1 or WP_024315602.1 or WP_024316339.1 or WP_024316471.1

18. 3-hydroxyacyl-[acyl-carrier-protein] dehydratase (n-C12:0), EC 4.2.1.59
   (R)-3-Hydroxydodecanoyl-[acyl-carrier protein] → H2O + Trans-Dodec-2-enoyl-[acyl-carrier protein]  (cytosol)
   Genes: WP_024312911.1 or WP_024313348.1 or WP_024316958.1

19. Enoyl-[acyl-carrier-protein] reductase (NADH) (n-C12:0), EC 2.3.1.-
   H+ + Nicotinamide adenine dinucleotide - reduced + Trans-Dodec-2-enoyl-[acyl-carrier protein] → Dodecanoyl-ACP (n-C12:0ACP) + Nicotinamide adenine dinucleotide  (cytosol)
   Genes: WP_024313346.1

20. 3-oxoacyl-[acyl-carrier-protein] synthase (n-C14:0), EC 2.3.1.86
   Dodecanoyl-ACP (n-C12:0ACP) + H+ + Malonyl-[acyl-carrier protein] → 3-Oxotetradecanoyl-[acyl-carrier protein] + Acyl carrier protein + CO2  (cytosol)
   Genes: WP_024313347.1 or WP_024316598.1 or WP_029710350.1 or WP_037070218.1

21. 3-oxoacyl-[acyl-carrier-protein] reductase (n-C14:0), EC 2.3.1.86
   3-Oxotetradecanoyl-[acyl-carrier protein] + H+ + Nicotinamide adenine dinucleotide phosphate - reduced ⇌ (R)-3-Hydroxytetradecanoyl-[acyl-carrier protein] + Nicotinamide adenine dinucleotide phosphate  (cytosol)
   Genes: WP_024313324.1 or WP_024314054.1 or WP_024315602.1 or WP_024316339.1 or WP_024316471.1

22. 3-hydroxyacyl-[acyl-carrier-protein] dehydratase (n-C14:0), EC 4.2.1.59
   (R)-3-Hydroxytetradecanoyl-[acyl-carrier protein] → H2O + Trans-Tetradec-2-enoyl-[acyl-carrier protein]  (cytosol)
   Genes: WP_024312911.1 or WP_024313348.1 or WP_024316958.1

23. Enoyl-[acyl-carrier-protein] reductase (NADH) (n-C14:0), EC 2.3.1.-
   H+ + Nicotinamide adenine dinucleotide - reduced + Trans-Tetradec-2-enoyl-[acyl-carrier protein] → Myristoyl-ACP (n-C14:0ACP) + Nicotinamide adenine dinucleotide  (cytosol)
   Genes: WP_024313346.1

24. 3-oxoacyl-[acyl-carrier-protein] synthase (n-C16:0), EC 2.3.1.86
   H+ + Malonyl-[acyl-carrier protein] + Myristoyl-ACP (n-C14:0ACP) → 3-Oxohexadecanoyl-[acyl-carrier protein] + Acyl carrier protein + CO2  (cytosol)
   Genes: WP_024313347.1 or WP_024316598.1 or WP_029710350.1 or WP_037070218.1

25. 3-oxoacyl-[acyl-carrier-protein] reductase (n-C16:0), EC 2.3.1.86
   3-Oxohexadecanoyl-[acyl-carrier protein] + H+ + Nicotinamide adenine dinucleotide phosphate - reduced ⇌ R-3-hydroxypalmitoyl-[acyl-carrier protein] + Nicotinamide adenine dinucleotide phosphate  (cytosol)
   Genes: WP_024313324.1 or WP_024314054.1 or WP_024315602.1 or WP_024316339.1 or WP_024316471.1

26. 3-hydroxyacyl-[acyl-carrier-protein] dehydratase (n-C16:0), EC 4.2.1.59
   R-3-hydroxypalmitoyl-[acyl-carrier protein] → H2O + Trans-Hexadec-2-enoyl-[acyl-carrier protein]  (cytosol)
   Genes: WP_024312911.1 or WP_024313348.1 or WP_024316958.1

27. Enoyl-[acyl-carrier-protein] reductase (NADH) (n-C16:0), EC 1.3.1.9
   H+ + Nicotinamide adenine dinucleotide - reduced + Trans-Hexadec-2-enoyl-[acyl-carrier protein] → Nicotinamide adenine dinucleotide + Palmitoyl-ACP (n-C16:0ACP)  (cytosol)
   Genes: WP_024313346.1

28. 3-oxoacyl-[acyl-carrier-protein] synthase (n-C18:0), EC 2.3.1.41
   H+ + Malonyl-[acyl-carrier protein] + Palmitoyl-ACP (n-C16:0ACP) → 3-Oxooctadecanoyl-[acyl-carrier protein] + Acyl carrier protein + CO2  (cytosol)
   Genes: WP_024313347.1 or WP_024316598.1 or WP_029710350.1 or WP_037070218.1

29. 3-oxoacyl-[acyl-carrier-protein] reductase (n-C18:0), EC 1.1.1.100
   3-Oxooctadecanoyl-[acyl-carrier protein] + H+ + Nicotinamide adenine dinucleotide phosphate - reduced ⇌ (R)-3-Hydroxyoctadecanoyl-[acyl-carrier protein] + Nicotinamide adenine dinucleotide phosphate  (cytosol)
   Genes: WP_024313324.1 or WP_024314054.1 or WP_024315602.1 or WP_024316339.1 or WP_024316471.1

30. 3-hydroxyacyl-[acyl-carrier-protein] dehydratase (n-C18:0), EC 4.2.1.61
   (R)-3-Hydroxyoctadecanoyl-[acyl-carrier protein] → H2O + Trans-octadec-2-enoyl-[acyl-carrier protein]  (cytosol)
   Genes: WP_024312911.1 or WP_024313348.1 or WP_024316958.1

31. Enoyl-[acyl-carrier-protein] reductase (NADH) (n-C18:0), EC 1.3.1.9
   H+ + Nicotinamide adenine dinucleotide - reduced + Trans-octadec-2-enoyl-[acyl-carrier protein] → Nicotinamide adenine dinucleotide + Octadecanoyl-ACP (n-C18:0ACP)  (cytosol)
   Genes: WP_024313346.1

32. Enoyl-[acyl-carrier-protein] reductase (NADPH) (n-C18:0), EC 1.3.1.10
   H+ + Nicotinamide adenine dinucleotide phosphate - reduced + Trans-octadec-2-enoyl-[acyl-carrier protein] → Nicotinamide adenine dinucleotide phosphate + Octadecanoyl-ACP (n-C18:0ACP)  (cytosol)
   Genes: WP_024313346.1

33. Acyl-[acyl-carrier-protein] synthetase (n-C14:0), EC 6.2.1.20
   Acyl carrier protein + ATP + Tetradecanoate (n-C14:0) → AMP + Myristoyl-ACP (n-C14:0ACP) + Diphosphate  (cytosol)
   Genes: WP_024313262.1

34. Acyl-[acyl-carrier-protein] synthetase  (n-C14:1), EC 6.2.1.20
   Acyl carrier protein + ATP + Tetradecenoate (n-C14:1) → AMP + Diphosphate + Cis-tetradec-7-enoyl-[acyl-carrier protein] (n-C14:1)  (cytosol)
   Genes: WP_024313262.1

35. 3-oxoacyl-[acyl-carrier-protein] synthase (n-C16:1), EC 2.3.1.41
   H+ + Malonyl-[acyl-carrier protein] + Cis-tetradec-7-enoyl-[acyl-carrier protein] (n-C14:1) → 3-oxo-cis-palm-9-eoyl-[acyl-carrier protein] + Acyl carrier protein + CO2  (cytosol)
   Genes: WP_024313347.1 or WP_024316598.1 or WP_029710350.1 or WP_037070218.1

36. 3-oxoacyl-[acyl-carrier-protein] reductase (n-C16:1), EC 1.1.1.100
   3-oxo-cis-palm-9-eoyl-[acyl-carrier protein] + H+ + Nicotinamide adenine dinucleotide phosphate - reduced → (R)-3-hydroxy-cis-palm-9-eoyl-[acyl-carrier protein] + Nicotinamide adenine dinucleotide phosphate  (cytosol)
   Genes: WP_024313324.1 or WP_024314054.1 or WP_024315602.1 or WP_024316339.1 or WP_024316471.1

37. 3-hydroxyacyl-[acyl-carrier-protein] dehydratase (n-C16:1), EC 4.2.1.61
   (R)-3-hydroxy-cis-palm-9-eoyl-[acyl-carrier protein] → H2O + Trans-3-cis-9-palmitoleoyl-[acyl-carrier protein]  (cytosol)
   Genes: WP_024312911.1 or WP_024313348.1 or WP_024316958.1

38. Enoyl-[acyl-carrier-protein] reductase (NADH) (n-C16:1), EC 1.3.1.9
   H+ + Nicotinamide adenine dinucleotide - reduced + Trans-3-cis-9-palmitoleoyl-[acyl-carrier protein] → Cis-hexadec-9-enoyl-[acyl-carrier protein] (n-C16:1) + Nicotinamide adenine dinucleotide  (cytosol)
   Genes: WP_024313346.1

39. 3-oxoacyl-[acyl-carrier-protein] synthase (n-C18:1), EC 2.3.1.179
   H+ + Cis-hexadec-9-enoyl-[acyl-carrier protein] (n-C16:1) + Malonyl-[acyl-carrier protein] → 3-oxo-cis-vacc-11-enoyl-[acyl-carrier protein] + Acyl carrier protein + CO2  (cytosol)
   Genes: WP_024313347.1 or WP_024316598.1 or WP_029710350.1 or WP_037070218.1

40. 3-oxoacyl-[acyl-carrier-protein] reductase (n-C18:1), EC 1.1.1.100
   3-oxo-cis-vacc-11-enoyl-[acyl-carrier protein] + H+ + Nicotinamide adenine dinucleotide phosphate - reduced → (R)-3-hydroxy-cis-vacc-11-enoyl-[acyl-carrier protein] + Nicotinamide adenine dinucleotide phosphate  (cytosol)
   Genes: WP_024313324.1 or WP_024314054.1 or WP_024315602.1 or WP_024316339.1 or WP_024316471.1

41. 3-hydroxyacyl-[acyl-carrier-protein] dehydratase (n-C18:1), EC 4.2.1.61
   (R)-3-hydroxy-cis-vacc-11-enoyl-[acyl-carrier protein] → H2O + Trans-3-cis-11-vacceoyl-[acyl-carrier protein]  (cytosol)
   Genes: WP_024312911.1 or WP_024313348.1 or WP_024316958.1

42. Enoyl-[acyl-carrier-protein] reductase (NADH) (n-C18:1), EC 1.3.1.9
   H+ + Nicotinamide adenine dinucleotide - reduced + Trans-3-cis-11-vacceoyl-[acyl-carrier protein] → Nicotinamide adenine dinucleotide + Cis-octadec-11-enoyl-[acyl-carrier protein] (n-C18:1)  (cytosol)
   Genes: WP_024313346.1

43. Enoyl-[acyl-carrier-protein] reductase (NADPH) (n-C18:1), EC 1.3.1.10
   H+ + Nicotinamide adenine dinucleotide phosphate - reduced + Trans-3-cis-11-vacceoyl-[acyl-carrier protein] → Nicotinamide adenine dinucleotide phosphate + Cis-octadec-11-enoyl-[acyl-carrier protein] (n-C18:1)  (cytosol)
   Genes: WP_024313346.1

44. Acyl-[acyl-carrier-protein] synthetase  (n-C16:0), EC 6.2.1.20
   Acyl carrier protein + ATP + Hexadecanoate (n-C16:0) → AMP + Palmitoyl-ACP (n-C16:0ACP) + Diphosphate  (cytosol)
   Genes: WP_024313262.1

45. Acyl-[acyl-carrier-protein] synthetase  (n-C16:1)
   Acyl carrier protein + ATP + Hexadecenoate (n-C16:1) → AMP + Cis-hexadec-9-enoyl-[acyl-carrier protein] (n-C16:1) + Diphosphate  (cytosol)
   Genes: WP_024313262.1

46. Acyl-[acyl-carrier-protein] synthetase  (n-C18:1)
   Acyl carrier protein + ATP + Octadecenoate (n-C18:1) → AMP + Cis-octadec-11-enoyl-[acyl-carrier protein] (n-C18:1) + Diphosphate  (cytosol)
   Genes: WP_024313262.1

47. Acyl-[acyl-carrier-protein] synthetase  (n-C18:0), EC 6.2.1.20
   Acyl carrier protein + ATP + Octadecanoate (n-C18:0) → AMP + Octadecanoyl-ACP (n-C18:0ACP) + Diphosphate  (cytosol)
   Genes: WP_024313262.1

48. Acyl-[acyl-carrier-protein] synthetase  (n-C12:0), EC 6.2.1.
   Acyl carrier protein + ATP + Dodecanoate (n-C12:0) → AMP + Dodecanoyl-ACP (n-C12:0ACP) + Diphosphate  (cytosol)
   Genes: WP_024313262.1

49. Acyl-[acyl-carrier-protein] synthetase  (n-C10:0), EC 6.2.1.20
   Acyl carrier protein + ATP + Decanoate (n-C10:0) → AMP + Decanoyl-ACP (n-C10:0ACP) + Diphosphate  (cytosol)
   Genes: WP_024313262.1

50. Acyl-[acyl-carrier-protein] synthetase  (n-C8:0), EC 6.2.1.
   Acyl carrier protein + ATP + Octanoate (n-C8:0) → AMP + Octanoyl-ACP (n-C8:0ACP) + Diphosphate  (cytosol)
   Genes: WP_024313262.1

51. Enoyl-[acyl-carrier-protein] reductase (NADPH) (n-C16:1), EC 1.3.1.10
   H+ + Nicotinamide adenine dinucleotide phosphate - reduced + Trans-3-cis-9-palmitoleoyl-[acyl-carrier protein] → Cis-hexadec-9-enoyl-[acyl-carrier protein] (n-C16:1) + Nicotinamide adenine dinucleotide phosphate  (cytosol)
   Genes: WP_024313346.1

52. Enoyl-[acyl-carrier-protein] reductase (NADPH) (n-C16:0), EC 1.3.1.10
   H+ + Nicotinamide adenine dinucleotide phosphate - reduced + Trans-Hexadec-2-enoyl-[acyl-carrier protein] → Nicotinamide adenine dinucleotide phosphate + Palmitoyl-ACP (n-C16:0ACP)  (cytosol)
   Genes: WP_024313346.1

53. Enoyl-[acyl-carrier-protein] reductase (NADPH) (n-C14:0), EC 2.3.1.86
   H+ + Nicotinamide adenine dinucleotide phosphate - reduced + Trans-Tetradec-2-enoyl-[acyl-carrier protein] → Myristoyl-ACP (n-C14:0ACP) + Nicotinamide adenine dinucleotide phosphate  (cytosol)
   Genes: WP_024313346.1

54. Enoyl-[acyl-carrier-protein] reductase (NADPH) (n-C12:0), EC 2.3.1.86
   H+ + Nicotinamide adenine dinucleotide phosphate - reduced + Trans-Dodec-2-enoyl-[acyl-carrier protein] → Dodecanoyl-ACP (n-C12:0ACP) + Nicotinamide adenine dinucleotide phosphate  (cytosol)
   Genes: WP_024313346.1

55. Enoyl-[acyl-carrier-protein] reductase (NADPH) (n-C10:0), EC 2.3.1.86
   H+ + Nicotinamide adenine dinucleotide phosphate - reduced + Trans-Dec-2-enoyl-[acyl-carrier protein] → Decanoyl-ACP (n-C10:0ACP) + Nicotinamide adenine dinucleotide phosphate  (cytosol)
   Genes: WP_024313346.1

56. Trans-2-decenoyl-ACP isomerase
   Trans-Dec-2-enoyl-[acyl-carrier protein] ⇌ Cis-dec-3-enoyl-[acyl-carrier protein] (n-C10:1)  (cytosol)
   Genes: WP_024313348.1 or WP_024316958.1

57. 3-oxoacyl-[acyl-carrier-protein] synthase (n-C12:1), EC 2.3.1.41
   Cis-dec-3-enoyl-[acyl-carrier protein] (n-C10:1) + H+ + Malonyl-[acyl-carrier protein] → 3-oxo-cis-dodec-5-enoyl-[acyl-carrier protein] + Acyl carrier protein + CO2  (cytosol)
   Genes: WP_024313347.1 or WP_024316598.1 or WP_029710350.1 or WP_037070218.1

58. 3-oxoacyl-[acyl-carrier-protein] reductase (n-C12:1), EC 1.1.1.100
   3-oxo-cis-dodec-5-enoyl-[acyl-carrier protein] + H+ + Nicotinamide adenine dinucleotide phosphate - reduced → (R)-3-hydroxy-cis-dodec-5-enoyl-[acyl-carrier protein] + Nicotinamide adenine dinucleotide phosphate  (cytosol)
   Genes: WP_024313324.1 or WP_024314054.1 or WP_024315602.1 or WP_024316339.1 or WP_024316471.1

59. 3-hydroxyacyl-[acyl-carrier-protein] dehydratase (n-C12:1), EC 4.2.1.61
   (R)-3-hydroxy-cis-dodec-5-enoyl-[acyl-carrier protein] → H2O + Trans-3-cis-5-dodecenoyl-[acyl-carrier protein]  (cytosol)
   Genes: WP_024312911.1 or WP_024313348.1 or WP_024316958.1

60. Enoyl-[acyl-carrier-protein] reductase (NADH) (n-C12:1), EC 1.3.1.9
   H+ + Nicotinamide adenine dinucleotide - reduced + Trans-3-cis-5-dodecenoyl-[acyl-carrier protein] → Cis-dodec-5-enoyl-[acyl-carrier protein] (n-C12:1) + Nicotinamide adenine dinucleotide  (cytosol)
   Genes: WP_024313346.1

61. 3-oxoacyl-[acyl-carrier-protein] synthase (n-C14:1), EC 2.3.1.41
   Cis-dodec-5-enoyl-[acyl-carrier protein] (n-C12:1) + H+ + Malonyl-[acyl-carrier protein] → 3-oxo-cis-myristol-7-eoyl-[acyl-carrier protein] + Acyl carrier protein + CO2  (cytosol)
   Genes: WP_024313347.1 or WP_024316598.1 or WP_029710350.1 or WP_037070218.1

62. 3-oxoacyl-[acyl-carrier-protein] reductase (n-C14:1), EC 1.1.1.100
   3-oxo-cis-myristol-7-eoyl-[acyl-carrier protein] + H+ + Nicotinamide adenine dinucleotide phosphate - reduced → (R)-3-hydroxy-cis-myristol-7-eoyl-[acyl-carrier protein] + Nicotinamide adenine dinucleotide phosphate  (cytosol)
   Genes: WP_024313324.1 or WP_024314054.1 or WP_024315602.1 or WP_024316339.1 or WP_024316471.1

63. 3-hydroxyacyl-[acyl-carrier-protein] dehydratase (n-C14:1), EC 4.2.1.61
   (R)-3-hydroxy-cis-myristol-7-eoyl-[acyl-carrier protein] → H2O + Trans-3-cis-7-myristoleoyl-[acyl-carrier protein]  (cytosol)
   Genes: WP_024312911.1 or WP_024313348.1 or WP_024316958.1

64. Enoyl-[acyl-carrier-protein] reductase (NADH) (n-C14:1), EC 1.3.1.9
   H+ + Nicotinamide adenine dinucleotide - reduced + Trans-3-cis-7-myristoleoyl-[acyl-carrier protein] → Nicotinamide adenine dinucleotide + Cis-tetradec-7-enoyl-[acyl-carrier protein] (n-C14:1)  (cytosol)
   Genes: WP_024313346.1

65. Enoyl-[acyl-carrier-protein] reductase (NADPH) (n-C14:1), EC 1.3.1.10
   H+ + Nicotinamide adenine dinucleotide phosphate - reduced + Trans-3-cis-7-myristoleoyl-[acyl-carrier protein] → Nicotinamide adenine dinucleotide phosphate + Cis-tetradec-7-enoyl-[acyl-carrier protein] (n-C14:1)  (cytosol)
   Genes: WP_024313346.1

66. Enoyl-[acyl-carrier-protein] reductase (NADPH) (n-C12:1), EC 1.3.1.10
   H+ + Nicotinamide adenine dinucleotide phosphate - reduced + Trans-3-cis-5-dodecenoyl-[acyl-carrier protein] → Cis-dodec-5-enoyl-[acyl-carrier protein] (n-C12:1) + Nicotinamide adenine dinucleotide phosphate  (cytosol)
   Genes: WP_024313346.1

67. Enoyl-[acyl-carrier-protein] reductase (NADPH) (n-C8:0), EC 2.3.1.86
   H+ + Nicotinamide adenine dinucleotide phosphate - reduced + Trans-Oct-2-enoyl-[acyl-carrier protein] → Nicotinamide adenine dinucleotide phosphate + Octanoyl-ACP (n-C8:0ACP)  (cytosol)
   Genes: WP_024313346.1

68. Enoyl-[acyl-carrier-protein] reductase (NADPH) (n-C6:0), EC 2.3.1.86
   H+ + Nicotinamide adenine dinucleotide phosphate - reduced + Trans-Hex-2-enoyl-[acyl-carrier protein] → Hexanoyl-ACP (n-C6:0ACP) + Nicotinamide adenine dinucleotide phosphate  (cytosol)
   Genes: WP_024313346.1

69. Enoyl-[acyl-carrier-protein] reductase (NADPH) (n-C4:0), EC 2.3.1.86
   But-2-enoyl-[acyl-carrier protein] + H+ + Nicotinamide adenine dinucleotide phosphate - reduced → Butyryl-ACP (n-C4:0ACP) + Nicotinamide adenine dinucleotide phosphate  (cytosol)
   Genes: WP_024313346.1

70. D-alanine-D-alanine ligase (reversible), EC 6.3.2.4
   2 D-Alanine + ATP ⇌ ADP + D-Alanyl-D-alanine + H+ + Phosphate  (cytosol)
   Genes: WP_024313613.1

71. UDP-N-acetylmuramoyl-L-alanyl-D-glutamyl-meso-2,6-diaminopimeloyl-D-alanyl-D-alanine synthetase, EC 6.3.2.10
   D-Alanyl-D-alanine + ATP + UDP-N-acetylmuramoyl-L-alanyl-D-gamma-glutamyl-meso-2,6-diaminopimelate → ADP + H+ + Phosphate + UDP-N-acetylmuramoyl-L-alanyl-D-glutamyl-meso-2,6-diaminopimeloyl-D-alanyl-D-alanine  (cytosol)
   Genes: WP_024313623.1

72. Phospho-N-acetylmuramoyl-pentapeptide-transferase (meso-2,6-diaminopimelate), EC 2.7.8.13
   Undecaprenyl phosphate + UDP-N-acetylmuramoyl-L-alanyl-D-glutamyl-meso-2,6-diaminopimeloyl-D-alanyl-D-alanine → Undecaprenyl-diphospho-N-acetylmuramoyl-L-alanyl-D-glutamyl-meso-2,6-diaminopimeloyl-D-alanyl-D-alanine + UMP  (cytosol)
   Genes: WP_024313622.1

73. UDP-N-acetylglucosamine-N-acetylmuramyl-(pentapeptide)pyrophosphoryl-undecaprenol N-acetylglucosamine transferase, EC 2.4.1.227
   UDP-N-acetyl-D-glucosamine + Undecaprenyl-diphospho-N-acetylmuramoyl-L-alanyl-D-glutamyl-meso-2,6-diaminopimeloyl-D-alanyl-D-alanine → H+ + Undecaprenyl-diphospho-N-acetylmuramoyl-(N-acetylglucosamine)-L-ala-D-glu-meso-2,6-diaminopimeloyl-D-ala-D-ala + UDP  (cytosol)
   Genes: WP_024313619.1

74. Fatty-acid-CoA ligase (decanoate transport via vectoral Co-A coupling)
   ATP [cytosol] + Coenzyme A [cytosol] + Decanoate (n-C10:0) [periplasm] + H+ [periplasm] → AMP [cytosol] + Decanoyl-CoA (n-C10:0CoA) [cytosol] + H+ [cytosol] + Diphosphate [cytosol]
   Genes: WP_024316715.1 or WP_024317016.1

75. Fatty-acid-CoA thioesterase (decanoate), EC 3.1.2.2
   Decanoyl-CoA (n-C10:0CoA) + H2O → Coenzyme A + Decanoate (n-C10:0) + H+  (cytosol)
   Genes: WP_024315338.1

76. Fatty-acid-CoA ligase (dodecanoate transport via vectoral Co-A coupling)
   ATP [cytosol] + Coenzyme A [cytosol] + Dodecanoate (n-C12:0) [periplasm] + H+ [periplasm] → AMP [cytosol] + Dodecanoyl-CoA (n-C12:0CoA) [cytosol] + H+ [cytosol] + Diphosphate [cytosol]
   Genes: WP_024316715.1 or WP_024317016.1

77. Fatty-acid-CoA thioesterase (dodecanoate), EC 3.1.2.2
   Dodecanoyl-CoA (n-C12:0CoA) + H2O → Coenzyme A + Dodecanoate (n-C12:0) + H+  (cytosol)
   Genes: WP_024315338.1

78. Fatty-acid-CoA ligase (tetradecanoate transport via vectoral Co-A coupling)
   ATP [cytosol] + Coenzyme A [cytosol] + H+ [periplasm] + Tetradecanoate (n-C14:0) [periplasm] → AMP [cytosol] + H+ [cytosol] + Diphosphate [cytosol] + Tetradecanoyl-CoA (n-C14:0CoA) [cytosol]
   Genes: WP_024316715.1 or WP_024317016.1

79. Fatty-acid-CoA thioesterase (tetradecanoate), EC 3.1.2.2
   H2O + Tetradecanoyl-CoA (n-C14:0CoA) → Coenzyme A + H+ + Tetradecanoate (n-C14:0)  (cytosol)
   Genes: WP_024312868.1 or WP_024315338.1

80. Fatty-acid-CoA ligase (tetradecenoate transport via vectoral Co-A coupling)
   ATP [cytosol] + Coenzyme A [cytosol] + H+ [periplasm] + Tetradecenoate (n-C14:1) [periplasm] → AMP [cytosol] + H+ [cytosol] + Diphosphate [cytosol] + Tetradecenoyl-CoA (n-C14:1CoA) [cytosol]
   Genes: WP_024316715.1

81. Fatty-acid-CoA thioesterase (tetradecenoate)
   H2O + Tetradecenoyl-CoA (n-C14:1CoA) → Coenzyme A + H+ + Tetradecenoate (n-C14:1)  (cytosol)
   Genes: WP_024315338.1

82. Fatty-acid-CoA ligase (hexadecanoate transport via vectoral Co-A coupling)
   ATP [cytosol] + Coenzyme A [cytosol] + H+ [periplasm] + Hexadecanoate (n-C16:0) [periplasm] → AMP [cytosol] + H+ [cytosol] + Palmitoyl-CoA (n-C16:0CoA) [cytosol] + Diphosphate [cytosol]
   Genes: WP_024316715.1 or WP_024317016.1

83. Fatty-acid-CoA thioesterase (hexadecanoate), EC 3.1.2.22
   H2O + Palmitoyl-CoA (n-C16:0CoA) → Coenzyme A + H+ + Hexadecanoate (n-C16:0)  (cytosol)
   Genes: WP_024312868.1 or WP_024315338.1

84. Fatty-acid-CoA ligase (hexadecenoate transport via vectoral Co-A coupling)
   ATP [cytosol] + Coenzyme A [cytosol] + H+ [periplasm] + Hexadecenoate (n-C16:1) [periplasm] → AMP [cytosol] + H+ [cytosol] + Hexadecenoyl-CoA (n-C16:1CoA) [cytosol] + Diphosphate [cytosol]
   Genes: WP_024316715.1

85. Fatty-acid-CoA thioesterase (hexadecenoate)
   H2O + Hexadecenoyl-CoA (n-C16:1CoA) → Coenzyme A + H+ + Hexadecenoate (n-C16:1)  (cytosol)
   Genes: WP_024312868.1 or WP_024315338.1

86. Fatty-acid-CoA ligase (octadecanoate transport via vectoral Co-A coupling)
   ATP [cytosol] + Coenzyme A [cytosol] + H+ [periplasm] + Octadecanoate (n-C18:0) [periplasm] → AMP [cytosol] + H+ [cytosol] + Diphosphate [cytosol] + Stearoyl-CoA (n-C18:0CoA) [cytosol]
   Genes: WP_024316715.1

87. Fatty-acid-CoA thioesterase (octadecanoate), EC 3.1.2.2
   H2O + Stearoyl-CoA (n-C18:0CoA) → Coenzyme A + H+ + Octadecanoate (n-C18:0)  (cytosol)
   Genes: WP_024315338.1

88. Fatty-acid-CoA ligase (octadecenoate transport via vectoral Co-A coupling)
   ATP [cytosol] + Coenzyme A [cytosol] + H+ [periplasm] + Octadecenoate (n-C18:1) [periplasm] → AMP [cytosol] + H+ [cytosol] + Octadecenoyl-CoA (n-C18:1CoA) [cytosol] + Diphosphate [cytosol]
   Genes: WP_024316715.1

89. Fatty-acid-CoA thioesterase (octadecenoate)
   H2O + Octadecenoyl-CoA (n-C18:1CoA) → Coenzyme A + H+ + Octadecenoate (n-C18:1)  (cytosol)
   Genes: WP_024315338.1

90. Fatty-acid-CoA ligase (hexanoate transport via vectoral Co-A coupling)
   ATP [cytosol] + Coenzyme A [cytosol] + H+ [periplasm] + Hexanoate (n-C6:0) [periplasm] → AMP [cytosol] + H+ [cytosol] + Hexanoyl-CoA (n-C6:0CoA) [cytosol] + Diphosphate [cytosol]
   Genes: WP_024316715.1 or WP_024317016.1

91. Fatty-acid-CoA thioesterase (hexanoate)
   H2O + Hexanoyl-CoA (n-C6:0CoA) → Coenzyme A + H+ + Hexanoate (n-C6:0)  (cytosol)
   Genes: WP_024315338.1

92. Fatty-acid-CoA ligase (octanoate transport via vectoral Co-A coupling)
   ATP [cytosol] + Coenzyme A [cytosol] + H+ [periplasm] + Octanoate (n-C8:0) [periplasm] → AMP [cytosol] + H+ [cytosol] + Octanoyl-CoA (n-C8:0CoA) [cytosol] + Diphosphate [cytosol]
   Genes: WP_024316715.1 or WP_024317016.1

93. Fatty-acid-CoA thioesterase (octanoate)
   H2O + Octanoyl-CoA (n-C8:0CoA) → Coenzyme A + H+ + Octanoate (n-C8:0)  (cytosol)
   Genes: WP_024315338.1

94. Glucosamine-1-phosphate N-acetyltransferase, EC 2.3.1.157
   Acetyl-CoA + D-Glucosamine 1-phosphate → N-Acetyl-D-glucosamine 1-phosphate + Coenzyme A + H+  (cytosol)
   Genes: WP_024314855.1

95. UDP-N-acetylglucosamine diphosphorylase, EC 2.7.7.23
   N-Acetyl-D-glucosamine 1-phosphate + H+ + UTP → Diphosphate + UDP-N-acetyl-D-glucosamine  (cytosol)
   Genes: WP_024314855.1

96. UDP-N-acetylglucosamine 1-carboxyvinyltransferase, EC 2.5.1.7
   Phosphoenolpyruvate + UDP-N-acetyl-D-glucosamine → Phosphate + UDP-N-acetyl-3-O-(1-carboxyvinyl)-D-glucosamine  (cytosol)
   Genes: WP_024313075.1

97. UDP-N-acetylenolpyruvoylglucosamine reductase, EC 1.3.1.98
   H+ + Nicotinamide adenine dinucleotide phosphate - reduced + UDP-N-acetyl-3-O-(1-carboxyvinyl)-D-glucosamine → Nicotinamide adenine dinucleotide phosphate + UDP-N-acetylmuramate  (cytosol)
   Genes: WP_024313617.1

98. UDP-N-acetylmuramoyl-L-alanine synthetase, EC 6.3.2.8
   L-Alanine + ATP + UDP-N-acetylmuramate → ADP + H+ + Phosphate + UDP-N-acetylmuramoyl-L-alanine  (cytosol)
   Genes: WP_024313618.1

99. UDP-N-acetylmuramoyl-L-alanyl-D-glutamate synthetase, EC 6.3.2.9
   ATP + D-Glutamate + UDP-N-acetylmuramoyl-L-alanine → ADP + H+ + Phosphate + UDP-N-acetylmuramoyl-L-alanyl-D-glutamate  (cytosol)
   Genes: WP_024313621.1

100. UDP-N-acetylmuramoyl-L-alanyl-D-glutamyl-meso-2,6-diaminopimelate synthetase, EC 6.3.2.13
   Meso-2,6-Diaminoheptanedioate + ATP + UDP-N-acetylmuramoyl-L-alanyl-D-glutamate → ADP + H+ + Phosphate + UDP-N-acetylmuramoyl-L-alanyl-D-gamma-glutamyl-meso-2,6-diaminopimelate  (cytosol)
   Genes: WP_024313624.1

101. Alpha-D-glucose cytidylyltransferase, EC 2.7.7.33
   CTP + D-Glucose 1-phosphate + H+ ⇌ Diphosphate + CDP-glucose  (cytosol)
   Genes: WP_024316237.1

102. CDP glucose 4 6 dehydratase, EC 4.2.1.45
   CDP-glucose → H2O + CDP-4-dehydro-6-deoxy-D-glucose  (cytosol)

103. CDP 4 dehydro 6 deoxyglucose reductase
   H+ + Nicotinamide adenine dinucleotide - reduced + CDP-4-dehydro-6-deoxy-D-glucose → H2O + Nicotinamide adenine dinucleotide + CDP-4-dehydro-3-6-dideoxy-D-glucose  (cytosol)

104. CDP abequose synthase
   H+ + Nicotinamide adenine dinucleotide - reduced + CDP-4-dehydro-3-6-dideoxy-D-glucose → Nicotinamide adenine dinucleotide + CDP-abequose  (cytosol)

105. Abequosyl transferase
   CDP-abequose + Undecaprenyl diphosphate galactose-rhamnose-mannose → CDP + H+ + Undecaprenyl diphosphate galactose-rhamnose-mannose-abequose  (cytosol)

106. O-antigen Acetyl-Transferase
   Acetyl-CoA + Undecaprenyl diphosphate galactose-rhamnose-mannose-abequose → Coenzyme A + Undecaprenyl diphosphate galactose-rhamnose-mannose-abequose-acetyl  (cytosol)

107. Glucose-1-phosphate thymidylyltransferase, EC 2.7.7.24
   DTTP + D-Glucose 1-phosphate + H+ → DTDPglucose + Diphosphate  (cytosol)
   Genes: WP_024314411.1 or WP_024316237.1

108. DTDPglucose 4,6-dehydratase, EC 4.2.1.46
   DTDPglucose → DTDP-4-dehydro-6-deoxy-D-glucose + H2O  (cytosol)
   Genes: WP_024314413.1 or WP_024316236.1 or WP_024318992.1

109. DTDP-4-dehydrorhamnose 3,5-epimerase, EC 5.1.3.13
   DTDP-4-dehydro-6-deoxy-D-glucose → DTDP-4-dehydro-6-deoxy-L-mannose  (cytosol)
   Genes: WP_024314410.1 or WP_024316241.1

110. DTDP-4-dehydrorhamnose reductase, EC 1.1.1.133
   DTDP-4-dehydro-6-deoxy-L-mannose + H+ + Nicotinamide adenine dinucleotide phosphate - reduced → DTDP-L-rhamnose + Nicotinamide adenine dinucleotide phosphate  (cytosol)
   Genes: WP_024314412.1 or WP_024317389.1

111. Rhamnosyl transferase
   DTDP-L-rhamnose + Undecaprenyl diphosphate galactose → DTDP + H+ + Undecaprenyl diphosphate galactose-rhamnose  (cytosol)

112. Mannosyl transferase
   GDP-D-mannose + Undecaprenyl diphosphate galactose-rhamnose → GDP + H+ + Undecaprenyl diphosphate galactose-rhamnose-mannose  (cytosol)

113. UTP-glucose-1-phosphate uridylyltransferase (irreversible), EC 2.7.7.9
   D-Glucose 1-phosphate + H+ + UTP → Diphosphate + UDPglucose  (cytosol)
   Genes: WP_024318213.1

114. UDPglucose 6-dehydrogenase, EC 1.1.1.22
   H2O + 2 Nicotinamide adenine dinucleotide + UDPglucose → 3 H+ + 2 Nicotinamide adenine dinucleotide - reduced + UDP-D-glucuronate  (cytosol)
   Genes: WP_024314381.1 or WP_024317155.1 or WP_037069998.1

115. Glutamine-fructose-6-phosphate transaminase, EC 2.6.1.16
   D-Fructose 6-phosphate + L-Glutamine → D-Glucosamine 6-phosphate + L-Glutamate  (cytosol)
   Genes: WP_024313327.1 or WP_024314856.1 or WP_024315640.1

116. Phosphoglucosamine mutase, EC 5.4.2.10
   D-Glucosamine 1-phosphate ⇌ D-Glucosamine 6-phosphate  (cytosol)
   Genes: WP_024315425.1 or WP_024315645.1

117. Glutamate racemase, EC 5.1.1.3
   D-Glutamate ⇌ L-Glutamate  (cytosol)
   Genes: WP_024312758.1

118. Murein D,D-carboxypeptidase (murein5px4p) (periplasm), EC 3.4.16.4
   H2O + Two disacharide linked murein units, pentapeptide crosslinked tetrapeptide (A2pm->D-ala) (middle of chain) → D-Alanine + Two disacharide linked murein units, tetrapeptide corsslinked tetrapeptide (A2pm->D-ala) (middle of chain)  (extracellular space)
   Genes: WP_024316161.1

119. Murein D,D-carboxypeptidase (murein5px4px4p) (periplasm), EC 3.4.16.4
   H2O + Three disacharide linked murein units (pentapeptide crosslinked tetrapeptide (A2pm->D-ala) tetrapeptide corsslinked tetrapeptide (A2pm->D-ala)) (middle of chain) → D-Alanine + Three disacharide linked murein units (tetrapeptide crosslinked tetrapeptide (A2pm->D-ala) & tetrapeptide corsslinked tetrapeptide (A2pm->D-ala)) (middle of chain)  (extracellular space)
   Genes: WP_024316161.1

120. Murein D,D-carboxypeptidase (murein5p5p) (periplasm), EC 3.4.16.4
   H2O + Two linked disacharide pentapeptide murein units (uncrosslinked, middle of chain) → D-Alanine + Two linked disacharide pentapeptide and tetrapeptide murein units (uncrosslinked, middle of chain)  (extracellular space)
   Genes: WP_024316161.1

121. Murein D,D-carboxypeptidase (murein5p4p) (periplasm), EC 3.4.16.4
   H2O + Two linked disacharide pentapeptide and tetrapeptide murein units (uncrosslinked, middle of chain) → D-Alanine + Two linked disacharide tetrapeptide murein units (uncrosslinked, middle of chain)  (extracellular space)
   Genes: WP_024316161.1

122. Murein D,D-carboxypeptidase (murein5p3p) (periplasm), EC 3.4.16.4
   H2O + Two linked disacharide pentapeptide and tripeptide murein units (uncrosslinked, middle of chain) → D-Alanine + Two linked disacharide tetrapeptide and tripeptide murein units (uncrosslinked, middle of chain)  (extracellular space)
   Genes: WP_024316161.1

123. Myo-inositol 1-phosphatase, EC 3.1.3.25
   H2O + 1D-myo-Inositol 1-phosphate → Myo-Inositol + Phosphate  (cytosol)
   Genes: WP_024317273.1

124. Undecaprenyl-diphosphatase
   H2O + Undecaprenyl diphosphate → H+ + Phosphate + Undecaprenyl phosphate  (cytosol)
   Genes: WP_024317748.1

125. Undecaprenol-phosphate galactosephosphotransferase
   2 H+ + Undecaprenyl phosphate + UDPgalactose → UMP + Undecaprenyl diphosphate galactose  (cytosol)

126. GDP-mannose phyrophosphatase, EC 3.6.1.21
   GDP-D-mannose + H2O → GMP + 2 H+ + D-Mannose 1-phosphate  (cytosol)
   Genes: WP_024318602.1

127. Mannose-1-phosphate guanylyltransferase (GDP), EC 2.7.7.22
   GDP + H+ + D-Mannose 1-phosphate → GDP-D-mannose + Phosphate  (cytosol)
   Genes: WP_037069996.1 or WP_082321348.1

Genes: WP_024312911.1, WP_024313348.1, WP_024316958.1, WP_024313324.1, WP_024314054.1, WP_024315602.1, WP_024316339.1, WP_024316471.1, WP_024313347.1, WP_024316598.1, WP_029710350.1, WP_037070218.1, WP_024313262.1, WP_024313613.1, WP_024313346.1, WP_024315338.1, WP_024312868.1, WP_024316715.1, WP_024317016.1, WP_024314855.1, WP_024316237.1, WP_024314411.1, WP_024318213.1, WP_024318602.1, WP_024313327.1, WP_024314856.1, WP_024315640.1, WP_024312758.1, WP_037069996.1, WP_082321348.1, WP_024316161.1, WP_024317273.1, WP_024313622.1, WP_024315425.1, WP_024315645.1, WP_024314410.1, WP_024316241.1, WP_024314412.1, WP_024317389.1, WP_024314413.1, WP_024316236.1, WP_024318992.1, WP_024313624.1, WP_024313075.1, WP_024313619.1, WP_024313621.1, WP_024313618.1, WP_024313617.1, WP_024317748.1, WP_024314381.1, WP_024317155.1, WP_037069998.1, WP_024313623.1

Subsystem: Cell Envelope Biosynthesis